Organism: Saccharum spontaneum
Source: MapMan bin assignment (PLAZA 5.0)

Large subunit (3):
Sspon.03G0012910-1A, Sspon.03G0012910-2B, Sspon.03G0012910-3C

MapMan bin: Nucleotide metabolism > pyrimidines > de novo biosynthesis > carbamoyl phosphate synthetase heterodimer
Identifier: 6.2.1.1
Parent bin: Nucleotide metabolism > pyrimidines > de novo biosynthesis
Child terms with annotated genes: Nucleotide metabolism > pyrimidines > de novo biosynthesis > carbamoyl phosphate synthetase heterodimer > large subunit (3)
